# Cellular respiration > oxidative phosphorylation > NADH dehydrogenase complex

Organism: Asparagus officinalis
Source: MapMan bin assignment (PLAZA 5.0)

Cellular respiration > oxidative phosphorylation > NADH dehydrogenase complex > module N (electron input) (4):
- evm.TU.AsparagusV1_08.2872.V1.1
- evm.TU.AsparagusV1_03.2805.V1.1
- evm.TU.AsparagusV1_06.598.V1.1
- evm.TU.AsparagusV1_08.2024.V1.1

Cellular respiration > oxidative phosphorylation > NADH dehydrogenase complex > module Q (electron output) (3):
evm.TU.AsparagusV1_05.2914.V1.1 evm.TU.AsparagusV1_07.3141.V1.1 evm.TU.AsparagusV1_07.3144.V1.1

Cellular respiration > oxidative phosphorylation > NADH dehydrogenase complex > non-core modules (31):
evm.TU.AsparagusV1_01.663.V1.1, evm.TU.AsparagusV1_01.801.V1.1, evm.TU.AsparagusV1_02.1095.V1.1, evm.TU.AsparagusV1_02.1944.V1.1, evm.TU.AsparagusV1_02.2129.V1.1, evm.TU.AsparagusV1_03.1095.V1.1, evm.TU.AsparagusV1_03.1508.V1.1, evm.TU.AsparagusV1_03.2475.V1.1, evm.TU.AsparagusV1_04.3532.V1.1, evm.TU.AsparagusV1_04.504.V1.1, evm.TU.AsparagusV1_04.963.V1.1, evm.TU.AsparagusV1_04.973.V1.1, evm.TU.AsparagusV1_05.196.V1.1, evm.TU.AsparagusV1_05.2066.V1.1, evm.TU.AsparagusV1_06.1437.V1.1, evm.TU.AsparagusV1_06.1573.V1.1, evm.TU.AsparagusV1_07.1670.V1.1, evm.TU.AsparagusV1_07.1743.V1.1, evm.TU.AsparagusV1_07.1921.V1.1, evm.TU.AsparagusV1_07.2603.V1.1, evm.TU.AsparagusV1_07.3836.V1.1, evm.TU.AsparagusV1_07.3965.V1.1, evm.TU.AsparagusV1_07.583.V1.1, evm.TU.AsparagusV1_08.1094.V1.1, evm.TU.AsparagusV1_08.2078.V1.1,
evm.TU.AsparagusV1_08.22.V1.1, evm.TU.AsparagusV1_09.1554.V1.1, evm.TU.AsparagusV1_10.106.V1.1, evm.TU.AsparagusV1_10.1704.V1.1, evm.TU.AsparagusV1_10.78.V1.1, evm.TU.AsparagusV1_Unassigned.711.V1.1

Identifier: 2.4.1
Parent bin: Cellular respiration > oxidative phosphorylation
Child terms with annotated genes: Cellular respiration > oxidative phosphorylation > NADH dehydrogenase complex > module N (electron input) (4); Cellular respiration > oxidative phosphorylation > NADH dehydrogenase complex > module Q (electron output) (3); Cellular respiration > oxidative phosphorylation > NADH dehydrogenase complex > non-core modules (31)
